One subsystem of AGORA2 Collinsella aerofaciens ERR2230102, a genome-scale metabolic model of Collinsella aerofaciens ERR2230102, version 2.01: 124 reactions and 104 genes.

- ATP + H2O -> ADP + H+ + phosphate in the cytosol. Demand for ATP, Cytosolic, no gene assigned.
- -> DNA replication in the cytosol. DNA replication, encoded by unknown gene and ERR2230102.contigs.RAST.CDS.1980 and ERR2230102.contigs.RAST.CDS.1388 and unknown gene and ERR2230102.contigs.RAST.CDS.1042 and ERR2230102.contigs.RAST.CDS.325 and ERR2230102.contigs.RAST.CDS.71 and ERR2230102.contigs.RAST.CDS.1055 and ERR2230102.contigs.RAST.CDS.1046 and ERR2230102.contigs.RAST.CDS.1161 and ERR2230102.contigs.RAST.CDS.1907 and ERR2230102.contigs.RAST.CDS.1389 and ERR2230102.contigs.RAST.CDS.308 and unknown gene and ERR2230102.contigs.RAST.CDS.895 and ERR2230102.contigs.RAST.CDS.1045 and ERR2230102.contigs.RAST.CDS.322 and ERR2230102.contigs.RAST.CDS.591 and ERR2230102.contigs.RAST.CDS.1298 and ERR2230102.contigs.RAST.CDS.1041 and ERR2230102.contigs.RAST.CDS.1324 and ERR2230102.contigs.RAST.CDS.985 and ERR2230102.contigs.RAST.CDS.592.
- -> Protein biosynthesis in the cytosol. Protein biosynthesis, encoded by ERR2230102.contigs.RAST.CDS.955 and ERR2230102.contigs.RAST.CDS.1730 and ERR2230102.contigs.RAST.CDS.1979 and ERR2230102.contigs.RAST.CDS.1790 and ERR2230102.contigs.RAST.CDS.1788 and ERR2230102.contigs.RAST.CDS.1184 and ERR2230102.contigs.RAST.CDS.1556 and ERR2230102.contigs.RAST.CDS.1394 and ERR2230102.contigs.RAST.CDS.1869 and unknown gene and ERR2230102.contigs.RAST.CDS.1786 and ERR2230102.contigs.RAST.CDS.1745 and ERR2230102.contigs.RAST.CDS.1740 and ERR2230102.contigs.RAST.CDS.1817 and ERR2230102.contigs.RAST.CDS.1337 and ERR2230102.contigs.RAST.CDS.329 and ERR2230102.contigs.RAST.CDS.1827 and ERR2230102.contigs.RAST.CDS.1841 and ERR2230102.contigs.RAST.CDS.1853 and ERR2230102.contigs.RAST.CDS.1785 and ERR2230102.contigs.RAST.CDS.1405 and ERR2230102.contigs.RAST.CDS.1553 and ERR2230102.contigs.RAST.CDS.1743 and ERR2230102.contigs.RAST.CDS.1547 and ERR2230102.contigs.RAST.CDS.1808 and ERR2230102.contigs.RAST.CDS.1793 and ERR2230102.contigs.RAST.CDS.330 and ERR2230102.contigs.RAST.CDS.1732 and ERR2230102.contigs.RAST.CDS.968 and ERR2230102.contigs.RAST.CDS.1236 and ERR2230102.contigs.RAST.CDS.1539 and ERR2230102.contigs.RAST.CDS.1056 and ERR2230102.contigs.RAST.CDS.966 and ERR2230102.contigs.RAST.CDS.1747 and ERR2230102.contigs.RAST.CDS.774 and ERR2230102.contigs.RAST.CDS.1724 and ERR2230102.contigs.RAST.CDS.1325 and ERR2230102.contigs.RAST.CDS.1787 and ERR2230102.contigs.RAST.CDS.1792 and ERR2230102.contigs.RAST.CDS.1782 and ERR2230102.contigs.RAST.CDS.1791 and ERR2230102.contigs.RAST.CDS.967 and ERR2230102.contigs.RAST.CDS.1744 and ERR2230102.contigs.RAST.CDS.1552 and ERR2230102.contigs.RAST.CDS.1563 and ERR2230102.contigs.RAST.CDS.1783 and unknown gene and ERR2230102.contigs.RAST.CDS.1540 and ERR2230102.contigs.RAST.CDS.1899 and (ERR2230102.contigs.RAST.CDS.152 or ERR2230102.contigs.RAST.CDS.1054) and ERR2230102.contigs.RAST.CDS.1742 and ERR2230102.contigs.RAST.CDS.1915 and ERR2230102.contigs.RAST.CDS.1105 and ERR2230102.contigs.RAST.CDS.1982 and ERR2230102.contigs.RAST.CDS.1784 and ERR2230102.contigs.RAST.CDS.1183 and ERR2230102.contigs.RAST.CDS.1811 and ERR2230102.contigs.RAST.CDS.1208 and ERR2230102.contigs.RAST.CDS.1927 and ERR2230102.contigs.RAST.CDS.1735 and ERR2230102.contigs.RAST.CDS.860 and ERR2230102.contigs.RAST.CDS.1845 and ERR2230102.contigs.RAST.CDS.75 and ERR2230102.contigs.RAST.CDS.1216 and ERR2230102.contigs.RAST.CDS.1039 and ERR2230102.contigs.RAST.CDS.956 and ERR2230102.contigs.RAST.CDS.867 and ERR2230102.contigs.RAST.CDS.1733 and ERR2230102.contigs.RAST.CDS.1746 and ERR2230102.contigs.RAST.CDS.1816 and ERR2230102.contigs.RAST.CDS.1311 and ERR2230102.contigs.RAST.CDS.1810 and ERR2230102.contigs.RAST.CDS.1057 and ERR2230102.contigs.RAST.CDS.1009 and ERR2230102.contigs.RAST.CDS.1741 and ERR2230102.contigs.RAST.CDS.1734 and ERR2230102.contigs.RAST.CDS.1789.
- -> RNA transcription in the cytosol. RNA transcription, encoded by ERR2230102.contigs.RAST.CDS.1550 and ERR2230102.contigs.RAST.CDS.1947 and unknown gene and ERR2230102.contigs.RAST.CDS.1813 and unknown gene and ERR2230102.contigs.RAST.CDS.72 and ERR2230102.contigs.RAST.CDS.1731 and ERR2230102.contigs.RAST.CDS.1908 and ERR2230102.contigs.RAST.CDS.1901 and unknown genes and ERR2230102.contigs.RAST.CDS.1814.
Boundary reactions, cytosol, leaves the system: 4-Hydroxy-benzyl alcohol; 5-deoxyribose; 5-Methylthio-D-ribose; teichuronic acid (GlcA + GalNac, 45 repeating unit).
Boundary reactions, cytosol, both ways: 4,5-dihydroxy-2,3-pentanedione; Produced biomass; Peptidoglycan polymer (n-1 subunits).
Boundary reactions, extracellular space, both ways: meso-2,6-Diaminoheptanedioate; 2-Dehydro-3-deoxy-D-gluconate; 4-Aminobenzoate; Acetate; Acetaldehyde; N-acetyl-D-glucosamine; N-acetylneuraminate; Adenine; Adenosylcobalamin; L-alanine; L-alanyl-L-aspartate; L-alanyl-L-glutamine; L-alanyl-L-glutamate; L-alanylglycine; L-alanyl-L-histidine; L-alanyl-L-leucine; L-alanyl-L-threonine; Amylopectin, 900 repeat units; L-arabinose; Arbutin; L-arginine; L-asparagine; L-aspartate; Biotin; calcium(2+); Cob(I)alamin; Cob(II)alamin; Cadmium; L-cysteinylglycine; Chloride; Carbon dioxide; Co2+; Cu2+; L-cysteine; Ethanol; Fe2+; Fe3+; Folate; Formate; D-Fructose; D-Galactose; galactitol; D-Glucosamine; D-glucose; L-glutamine; L-glutamate; Glycine; Glycyl-L-asparagine; Glycyl-L-aspartate; Glycerol; Gly-Cys; Glycyl-L-glutamine; Glycyl-L-glutamate; Glycylleucine; Glycyl-L-methionine; Glycylphenylalanine; Glycylproline; Glycyl-L-tyrosine; Guanine; proton; Hydrogen; Water; Hydrogen sulfide; Hg2+; Hypoxanthine; L-isoleucine; Chicory inulin; potassium; D-lactate; L-lactate; Lactose; L-leucine; L-lysine; Maltose; maltotriose; D-Mannose; L-methionine; L-methionyl-L-alanine; magnesium; Mn2+; D-Mannitol; Menaquinone 7; Sodium; Nicotinate; Ammonium; Nitrate; O2; Ornithine; Lead; Protoheme; hydrogenphosphate; (R)-Pantothenate; Diphosphate; L-proline; Pyridoxamine; Pyridoxine; Riboflavin; Salicin; D-glucitol; L-serine; sulfate; Spermidine; Succinate; Sucrose; Taurine; Thiamin; L-threonine; Trehalose; L-tryptophan; uracil; L-valine; Xanthine; Zinc.

Subsystem: Exchange/demand reaction